A KEGG organism pathway
Organism: Desulfosarcina alkanivorans (Prokaryotes > Bacteria > Thermodesulfobacteriota > Desulfosarcina)
Projected from a reference pathway through KEGG orthologs, so not all of it need apply to this organism.
Only part of this genome's gene assignments is listed here.

## Reaction sequence 1
1. D-Glucose 1-phosphate => dTDP-glucose. dTTP + D-Glucose 1-phosphate <=> Diphosphate + dTDP-glucose (R02328, EC 2.7.7.24). Catalysed by glucose-1-phosphate thymidylyltransferase: DSCA_10030.
2. dTDP-glucose => dTDP-4-oxo-6-deoxy-D-glucose. dTDP-glucose <=> dTDP-4-oxo-6-deoxy-D-glucose + H2O (R06513, EC 4.2.1.46). Catalysed by dTDP-glucose 4,6-dehydratase: rmlB (DSCA_10050).
3. dTDP-4-oxo-6-deoxy-D-glucose <=> dTDP-4-dehydro-beta-L-rhamnose (R06514, EC 5.1.3.13). Catalysed by dTDP-4-dehydrorhamnose 3,5-epimerase: wbcA (DSCA_06550).
4. dTDP-4-dehydro-beta-L-rhamnose => dTDP-L-rhamnose. dTDP-L-rhamnose + NADP+ <=> dTDP-4-dehydro-beta-L-rhamnose + NADPH + H+ (R02777, EC 1.1.1.133). Catalysed by dTDP-4-dehydrorhamnose reductase: DSCA_44060.

Name of this pathway: Polyketide sugar unit biosynthesis - Desulfosarcina alkanivorans
KEGG pathway dalk00523
Class: Metabolism > Metabolism of terpenoids and polyketides

## Modules complete in this genome
  dTDP-L-Rha biosynthesis, Glc-1P => dTDP-L-Rha (M00793)
